Organism: Schrenkiella parvula
Source: MapMan bin assignment (PLAZA 5.0)

Genes assigned to this bin (5):
Sp1g09070, Sp1g21660, Sp2g04740, Sp4g24630, Sp5g04370

MapMan bin: Protein modification > phosphorylation > protein serine/threonine phosphatase superfamily > PPP Fe-Zn-dependent phosphatase families > PP2A-class  phosphatase complexes > catalytic component C
Identifier: 18.4.25.1.2.5
Parent bin: Protein modification > phosphorylation > protein serine/threonine phosphatase superfamily > PPP Fe-Zn-dependent phosphatase families > PP2A-class  phosphatase complexes
